Organism: Buchnera aphidicola (Cinara tujafilina). Proteins placed by automatic annotation (unreviewed entries).

Sub-pathway: (S)-dihydroorotate from bicarbonate
Step 1 of 3: carbamoyl-phosphate synthase (glutamine-hydrolyzing) (EC 6.3.5.5); glutaminase (EC 3.5.1.2). Genes: carA (BCTU_095, F7WZ36)
  hydrogencarbonate + L-glutamine + 2 ATP + H2O = carbamoyl phosphate + L-glutamate + 2 ADP + phosphate + 2 H(+) [RHEA:18633]
  L-glutamine + H2O = L-glutamate + NH4(+) [RHEA:15889]

Pathway: UMP biosynthesis via de novo pathway (pyrimidine metabolism) in Buchnera aphidicola (Cinara tujafilina).
